Organism: Chenopodium quinoa
Source: MapMan bin assignment (PLAZA 5.0)

Genes assigned to this bin (2):
- AUR62037705
- AUR62020295

MapMan bin: Vesicle trafficking > post-Golgi trafficking > vesicle tethering > RAB5-RAB7-dependent pathway > MON1-CCZ1 RAB7 nucleotide exchange factor complex > component MON1/SAND
Identifier: 22.3.4.5.5.1
Parent bin: Vesicle trafficking > post-Golgi trafficking > vesicle tethering > RAB5-RAB7-dependent pathway > MON1-CCZ1 RAB7 nucleotide exchange factor complex
